MapMan bin: Cell cycle organisation > mitosis and meiosis > sister chromatid separation > spindle assembly checkpoint machinery > checkpoint protein (RAD17)
Species: Spirodela polyrhiza
Database: MapMan bin assignment (PLAZA 5.0)
Identifier: 13.3.4.5.8
Parent bin: Cell cycle organisation > mitosis and meiosis > sister chromatid separation > spindle assembly checkpoint machinery

Genes assigned to this bin (1):
- Spipo20G0018800
